Organism: Endobacter medicaginis. Proteins placed by automatic annotation (unreviewed entries).

Sub-pathway: isopentenyl diphosphate from 1-deoxy-D-xylulose 5-phosphate
Step 1 of 6: 1-deoxy-D-xylulose-5-phosphate reductoisomerase (EC 1.1.1.267). Genes: dxr (FHR90_001066, A0A839USL3)
  2-C-methyl-D-erythritol 4-phosphate + NADP(+) = 1-deoxy-D-xylulose 5-phosphate + NADPH + H(+) [RHEA:13717]
Step 3 of 6: 4-(cytidine 5'-diphospho)-2-C-methyl-D-erythritol kinase (EC 2.7.1.148). Genes: ispE (FHR90_001704, A0A839V2R5)
  4-CDP-2-C-methyl-D-erythritol + ATP = 4-CDP-2-C-methyl-D-erythritol 2-phosphate + ADP + H(+) [RHEA:18437]
Step 4 of 6: 2-C-methyl-D-erythritol 2,4-cyclodiphosphate synthase (EC 4.6.1.12); 2-C-methyl-D-erythritol 4-phosphate cytidylyltransferase (EC 2.7.7.60). Genes: ispDF (FHR90_003195, A0A839V7D1)
  4-CDP-2-C-methyl-D-erythritol 2-phosphate = 2-C-methyl-D-erythritol 2,4-cyclic diphosphate + CMP [RHEA:23864]
  2-C-methyl-D-erythritol 4-phosphate + CTP + H(+) = 4-CDP-2-C-methyl-D-erythritol + diphosphate [RHEA:13429]
Step 5 of 6: (E)-4-hydroxy-3-methylbut-2-enyl-diphosphate synthase (flavodoxin) (EC 1.17.7.3). Genes: ispG (FHR90_000754, A0A850NTF3)
  (2E)-4-hydroxy-3-methylbut-2-enyl diphosphate + oxidized [flavodoxin] + H2O + 2 H(+) = 2-C-methyl-D-erythritol 2,4-cyclic diphosphate + reduced [flavodoxin] [RHEA:43604]
Step 6 of 6: 4-hydroxy-3-methylbut-2-enyl diphosphate reductase (EC 1.17.7.4). Genes: ispH (FHR90_002523, A0A839UXY2)
  dimethylallyl diphosphate + 2 oxidized [2Fe-2S]-[ferredoxin] + H2O = (2E)-4-hydroxy-3-methylbut-2-enyl diphosphate + 2 reduced [2Fe-2S]-[ferredoxin] + 2 H(+) [RHEA:24825]
  isopentenyl diphosphate + 2 oxidized [2Fe-2S]-[ferredoxin] + H2O = (2E)-4-hydroxy-3-methylbut-2-enyl diphosphate + 2 reduced [2Fe-2S]-[ferredoxin] + 2 H(+) [RHEA:24488]

Pathway: isopentenyl diphosphate biosynthesis via DXP pathway (isoprenoid biosynthesis) in Endobacter medicaginis.
